Organism: Streptococcus intermedius B196. Proteins placed by automatic annotation (unreviewed entries).

Member: N-acetylmuramic acid 6-phosphate etherase (EC 4.2.1.126). Genes: murQ (SIR_0098, T1ZCA5)
  N-acetyl-D-muramate 6-phosphate + H2O = N-acetyl-D-glucosamine 6-phosphate + (R)-lactate [RHEA:26410]

Pathway: N-acetylmuramate degradation (amino-sugar metabolism) in Streptococcus intermedius B196.
